Pathway: Alanine, aspartate and glutamate metabolism - Hymenobacter sublimis
KEGG pathway hsb00250
Organism: Hymenobacter sublimis (Prokaryotes > Bacteria > Bacteroidota > Hymenobacter)
Projected from a reference pathway through KEGG orthologs, so not all of it need apply to this organism.
Class: Metabolism > Amino acid metabolism

Reactions
- Succinate semialdehyde => Succinate. Succinate semialdehyde + NAD+ + H2O <=> Succinate + NADH + H+ (R00713, EC 1.2.1.16). Catalysed by succinate-semialdehyde dehydrogenase / glutarate-semialdehyde dehydrogenase: MWH26_06970.
- Succinate semialdehyde => Succinate. Succinate semialdehyde + NADP+ + H2O <=> Succinate + NADPH + H+ (R00714, EC 1.2.1.16, 1.2.1.79). Catalysed by succinate-semialdehyde dehydrogenase / glutarate-semialdehyde dehydrogenase: MWH26_06970.
- L-Glutamate <=> Ammonia + 2-Oxoglutarate. L-Glutamate + NAD+ + H2O <=> 2-Oxoglutarate + Ammonia + NADH + H+ (R00243, EC 1.4.1.3). Catalysed by glutamate dehydrogenase (NAD(P)+): MWH26_00745, MWH26_18615.
- L-Glutamate <=> Ammonia + 2-Oxoglutarate. L-Glutamate + NADP+ + H2O <=> 2-Oxoglutarate + Ammonia + NADPH + H+ (R00248, EC 1.4.1.3). Catalysed by glutamate dehydrogenase (NAD(P)+): MWH26_00745, MWH26_18615.
- L-Glutamate => L-Glutamine. ATP + L-Glutamate + Ammonia <=> ADP + Orthophosphate + L-Glutamine (R00253, EC 6.3.1.2). Catalysed by glutamine synthetase: MWH26_09235.
- L-Glutamine => Ammonia + L-Glutamate. L-Glutamine + H2O <=> L-Glutamate + Ammonia (R00256, EC 3.5.1.2, 6.3.5.5). Catalysed by carbamoyl-phosphate synthase large subunit: carB (MWH26_03780); carbamoyl-phosphate synthase small subunit: carA (MWH26_03765); phosphoribosylformylglycinamidine synthase subunit PurQ / glutaminase: MWH26_16160.
- L-Glutamine => Carbamoyl phosphate. 2 ATP + L-Glutamine + HCO3- + H2O <=> 2 ADP + Orthophosphate + L-Glutamate + Carbamoyl phosphate (R00575, EC 6.3.5.5). Catalysed by carbamoyl-phosphate synthase large subunit: carB; carbamoyl-phosphate synthase small subunit: carA.
- 2-Oxoglutaramate => 2-Oxoglutarate. 2-Oxoglutaramate + H2O <=> 2-Oxoglutarate + Ammonia (R00269, EC 3.5.1.3). Catalysed by omega-amidase: MWH26_16000.
- L-Glutamine => D-Glucosamine 6-phosphate. L-Glutamine + D-Fructose 6-phosphate <=> L-Glutamate + D-Glucosamine 6-phosphate (R00768, EC 2.6.1.16). Catalysed by glutamine---fructose-6-phosphate transaminase (isomerizing): glmS (MWH26_18275).
- L-Glutamine => 5-Phosphoribosylamine. 5-Phosphoribosylamine + Diphosphate + L-Glutamate <=> L-Glutamine + 5-Phospho-alpha-D-ribose 1-diphosphate + H2O (R01072, EC 2.4.2.14). Catalysed by amidophosphoribosyltransferase: purF (MWH26_16125).
- (S)-1-Pyrroline-5-carboxylate <=> L-Glutamate. (S)-1-Pyrroline-5-carboxylate + NAD+ + 2 H2O <=> L-Glutamate + NADH + H+ (R00707, EC 1.2.1.88). Catalysed by 1-pyrroline-5-carboxylate dehydrogenase: pruA (MWH26_01490).
- (S)-1-Pyrroline-5-carboxylate <=> L-Glutamate. (S)-1-Pyrroline-5-carboxylate + NADP+ + 2 H2O <=> L-Glutamate + NADPH + H+ (R00708, EC 1.2.1.88). Catalysed by 1-pyrroline-5-carboxylate dehydrogenase: pruA.
- Pyruvate => L-Alanine. L-Alanine + NAD+ + H2O <=> Pyruvate + Ammonia + NADH + H+ (R00396, EC 1.4.1.1). Catalysed by alanine dehydrogenase: ald (MWH26_05740), MWH26_07505.
- 2-Oxosuccinamate => Oxaloacetate. 2-Oxosuccinamate + H2O <=> Oxaloacetate + Ammonia (R00348, EC 3.5.1.3). Catalysed by omega-amidase: MWH26_16000.
- L-Aspartate <=> Oxaloacetate. L-Aspartate + 2-Oxoglutarate <=> Oxaloacetate + L-Glutamate (R00355, EC 2.6.1.1). Catalysed by aspartate aminotransferase: MWH26_01775, MWH26_03625, MWH26_07495, MWH26_11535.
- L-Aspartate => L-Asparagine. ATP + L-Aspartate + Ammonia <=> AMP + Diphosphate + L-Asparagine (R00483, EC 6.3.1.1). Catalysed by aspartate--ammonia ligase: asnA (MWH26_10755).
- L-Asparagine => L-Aspartate. L-Asparagine + H2O <=> L-Aspartate + Ammonia (R00485, EC 3.5.1.1). Catalysed by L-asparaginase: MWH26_05645; L-asparaginase / beta-aspartyl-peptidase: MWH26_09105, MWH26_09525.
- L-Aspartate => Fumarate. L-Aspartate <=> Fumarate + Ammonia (R00490, EC 4.3.1.1). Catalysed by aspartate ammonia-lyase: aspA (MWH26_04030).
- L-Aspartate <=> L-Asparagine. ATP + L-Aspartate + L-Glutamine + H2O <=> AMP + Diphosphate + L-Asparagine + L-Glutamate (R00578, EC 6.3.5.4). Catalysed by asparagine synthase (glutamine-hydrolysing): asnB (MWH26_02665).
- L-Aspartate => N6-(1,2-Dicarboxyethyl)-AMP. GTP + IMP + L-Aspartate <=> GDP + Orthophosphate + N6-(1,2-Dicarboxyethyl)-AMP (R01135, EC 6.3.4.4). Catalysed by adenylosuccinate synthase: MWH26_12270.
- N6-(1,2-Dicarboxyethyl)-AMP => Fumarate. N6-(1,2-Dicarboxyethyl)-AMP <=> Fumarate + AMP (R01083, EC 4.3.2.2). Catalysed by adenylosuccinate lyase: purB (MWH26_12220).
- L-Aspartate => N-Carbamoyl-L-aspartate. Carbamoyl phosphate + L-Aspartate <=> Orthophosphate + N-Carbamoyl-L-aspartate (R01397, EC 2.1.3.2). Catalysed by aspartate carbamoyltransferase catalytic subunit: MWH26_04825.
- L-Aspartate => N-(L-Arginino)succinate. ATP + L-Citrulline + L-Aspartate <=> AMP + Diphosphate + N-(L-Arginino)succinate (R01954, EC 6.3.4.5). Catalysed by argininosuccinate synthase: argG (MWH26_03750).
- N-(L-Arginino)succinate => Fumarate. N-(L-Arginino)succinate <=> Fumarate + L-Arginine (R01086, EC 4.3.2.1). Catalysed by argininosuccinate lyase: argH (MWH26_03730).

Compounds on the reference map, across all species
Ammonia; Pyruvate; L-Glutamate; 2-Oxoglutarate; Oxaloacetate; L-Alanine; Succinate; L-Aspartate; L-Glutamine; Fumarate; L-Asparagine; Citrate; Carbamoyl phosphate; Succinate semialdehyde; 4-Aminobutanoate; D-Glucosamine 6-phosphate; D-Aspartate; N-Carbamoyl-L-aspartate; 2-Oxoglutaramate; N-Acetyl-L-aspartate; 2-Oxosuccinamate; 5-Phosphoribosylamine; N-(L-Arginino)succinate; N6-(1,2-Dicarboxyethyl)-AMP; (S)-1-Pyrroline-5-carboxylate; N-Acetylaspartylglutamate; beta-Citryl-L-glutamate; N-Acetylaspartylglutamylglutamate

Related pathways
- Glycolysis / Gluconeogenesis; Citrate cycle (TCA cycle); Arginine biosynthesis; Purine metabolism; Pyrimidine metabolism; Glycine, serine and threonine metabolism; Monobactam biosynthesis; Lysine biosynthesis; Arginine and proline metabolism; Histidine metabolism; beta-Alanine metabolism; Cyanoamino acid metabolism; D-Amino acid metabolism; Glutathione metabolism; Amino sugar and nucleotide sugar metabolism; Pyruvate metabolism; Glyoxylate and dicarboxylate metabolism; Butanoate metabolism; C5-Branched dibasic acid metabolism; Nicotinate and nicotinamide metabolism; Pantothenate and CoA biosynthesis; Porphyrin metabolism; Nitrogen metabolism
